Glycolate biosynthesis in Pelomicrobium methylotrophicum

Class: Organic acid metabolism. Proteins placed by automatic annotation (unreviewed entries).

Sub-pathway: glycolate from 2-phosphoglycolate
Step 1 of 1: phosphoglycolate phosphatase (EC 3.1.3.18). Genes: FR698_14385 (A0A5C7EFH3)
  2-phosphoglycolate + H2O = glycolate + phosphate [RHEA:14369]
